Idiomarina loihiensis GSL 199

Carbohydrate-active enzymes of this genome, by CAZy family (locus or protein name [GenBank protein]).
Taxonomy ID: 1321370
Lineage: cellular organisms; Bacteria; Pseudomonadati; Pseudomonadota; Gammaproteobacteria; Alteromonadales; Idiomarinaceae; Idiomarina; Idiomarina loihiensis
Glycoside Hydrolases (GH) in 13 proteins; GlycosylTransferases (GT) in 14 proteins; Carbohydrate Esterases (CE) in 1 proteins; Carbohydrate-Binding Modules (CBM) in 3 proteins

GH3 (1): K734_04600 [AGM35785.1]
GH23 (4): K734_08555 [AGM36572.1]; K734_02940 [AGM35455.1]; K734_00990 [AGM35065.1]; K734_00060 [AGM34879.1]
GH43+CBM42 (1): K734_00410 [AGM34949.1]
GH73 (1): K734_05730 [AGM36009.1]
GH103 (2): K734_04800 [AGM35825.1]; K734_09185 [AGM36698.1]
GH114 (1): K734_13065 [AGM37472.1]
GHnc (3): K734_08715 [AGM36604.1]; K734_06570 [AGM36177.1]; K734_04805 [AGM35826.1]
GT1 (1): K734_09020 [AGM36665.1]
GT2 (3): K734_00660 [AGM34999.1]; K734_03525 [AGM35572.1]; K734_02790 [AGM35425.1]
GT4 (2): K734_00600 [AGM34987.1]; K734_02795 [AGM35426.1]
GT19 (1): K734_04180 [AGM35701.1]
GT28 (1): K734_02185 [AGM35304.1]
GT30 (1): K734_10005 [AGM36862.1]
GT51 (2): K734_11310 [AGM37123.1]; K734_12415 [AGM37342.1]
GT119 (2): K734_04795 [AGM35824.1]; K734_02180 [AGM35303.1]
GT122 (1): K734_02805 [AGM35428.1]
CE11 (1): K734_02215 (LpxC) [AGM35310.1]
CBM50 (2): K734_01655 [AGM35198.1]; K734_03740 [AGM35615.1]